RNA polymerase - Streptomyces ferrugineus
KEGG pathway sfeu03020
Organism: Streptomyces ferrugineus (Prokaryotes > Bacteria > Actinomycetota > Streptomyces)
Derived from the reference map by orthology, which does not show that the pathway is active here.
Only part of this genome's gene assignments is listed here.
Class: Genetic Information Processing > Transcription

[Genes]
IM697_04700: DNA-directed RNA polymerase subunit alpha [K03040; EC 2.7.7.6]
IM697_40570: DNA-directed RNA polymerase subunit alpha [K03040; EC 2.7.7.6]
rpoB (IM697_40805): DNA-directed RNA polymerase subunit beta [K03043; EC 2.7.7.6]
IM697_40800: DNA-directed RNA polymerase subunit beta' [K03046; EC 2.7.7.6]
IM697_15280: DNA-directed RNA polymerase subunit omega [K03060; EC 2.7.7.6]
